Organism: Desulforamulus ferrireducens. Proteins placed by automatic annotation (unreviewed entries).

Sub-pathway: prephenate from chorismate
Step 1 of 1: chorismate mutase (EC 5.4.99.5). Genes: B0537_05485 (A0A1S6IUY5)
  chorismate = prephenate [RHEA:13897]

Pathway: prephenate biosynthesis (metabolic intermediate biosynthesis) in Desulforamulus ferrireducens.
